Folate biosynthesis - Kangiella geojedonensis
KEGG pathway kge00790
Organism: Kangiella geojedonensis (Prokaryotes > Bacteria > other Gammaproteobacteria > Kangiella)
Genes are placed on KEGG's reference pathway by orthology. The organism may not use every step.
Class: Metabolism > Metabolism of cofactors and vitamins

## Tetrahydrofolate biosynthesis, GTP => THF (module M00126, complete in this genome)
(1) GTP => Formamidopyrimidine nucleoside triphosphate. GTP + H2O <=> Formamidopyrimidine nucleoside triphosphate (R00428, EC 3.5.4.16). Catalysed by GTP cyclohydrolase IA: TQ33_0789; GTP cyclohydrolase IB: TQ33_1077.
(2) Formamidopyrimidine nucleoside triphosphate => 2,5-Diaminopyrimidine nucleoside triphosphate. Formamidopyrimidine nucleoside triphosphate + H2O <=> 2,5-Diaminopyrimidine nucleoside triphosphate + Formate (R05046, EC 3.5.4.16). Catalysed by GTP cyclohydrolase IA: TQ33_0789; GTP cyclohydrolase IB: TQ33_1077.
(3) 2,5-Diaminopyrimidine nucleoside triphosphate <=> 2,5-Diamino-6-(5'-triphosphoryl-3',4'-trihydroxy-2'-oxopentyl)-amino-4-oxopyrimidine (R05048, EC 3.5.4.16). Catalysed by GTP cyclohydrolase IA: TQ33_0789; GTP cyclohydrolase IB: TQ33_1077.
(4) 2,5-Diamino-6-(5'-triphosphoryl-3',4'-trihydroxy-2'-oxopentyl)-amino-4-oxopyrimidine => 7,8-Dihydroneopterin 3'-triphosphate. 7,8-Dihydroneopterin 3'-triphosphate + H2O <=> 2,5-Diamino-6-(5'-triphosphoryl-3',4'-trihydroxy-2'-oxopentyl)-amino-4-oxopyrimidine (R04639, EC 3.5.4.16). Catalysed by GTP cyclohydrolase IA: TQ33_0789; GTP cyclohydrolase IB: TQ33_1077.
(5) 7,8-Dihydroneopterin 3'-triphosphate => Dihydroneopterin phosphate. Reaction R04638. No gene is listed for this step.
(6) Dihydroneopterin phosphate => 7,8-Dihydroneopterin. Reaction R04621. No gene is listed for this step.
* Alternative to steps 5-6: 7,8-Dihydroneopterin 3'-triphosphate => 7,8-Dihydroneopterin. 7,8-Dihydroneopterin 3'-triphosphate + 3 H2O <=> 7,8-Dihydroneopterin + 3 Orthophosphate (R04620, EC 3.1.3.1). Catalysed by alkaline phosphatase: TQ33_1278, TQ33_1279.
(7) 7,8-Dihydroneopterin => 6-(Hydroxymethyl)-7,8-dihydropterin. 7,8-Dihydroneopterin <=> Glycolaldehyde + 6-(Hydroxymethyl)-7,8-dihydropterin (R03504, EC 4.1.2.25). Catalysed by 7,8-dihydroneopterin aldolase/epimerase/oxygenase: TQ33_0407.
(8) 6-(Hydroxymethyl)-7,8-dihydropterin => 6-Hydroxymethyl-7,8-dihydropterin diphosphate. ATP + 6-(Hydroxymethyl)-7,8-dihydropterin <=> AMP + 6-Hydroxymethyl-7,8-dihydropterin diphosphate (R03503, EC 2.7.6.3). Catalysed by 2-amino-4-hydroxy-6-hydroxymethyldihydropteridine diphosphokinase: TQ33_0408, TQ33_2007.
(9) From the product of step 7: 6-(Hydroxymethyl)-7,8-dihydropterin => Dihydropteroate. 6-(Hydroxymethyl)-7,8-dihydropterin + 4-Aminobenzoate <=> Dihydropteroate + H2O (R03066, EC 2.5.1.15). Catalysed by dihydropteroate synthase: TQ33_0215.
(10) From the product of step 8: 6-Hydroxymethyl-7,8-dihydropterin diphosphate => Dihydropteroate. 6-Hydroxymethyl-7,8-dihydropterin diphosphate + 4-Aminobenzoate <=> Diphosphate + Dihydropteroate (R03067, EC 2.5.1.15). Catalysed by dihydropteroate synthase: TQ33_0215.
(11) Dihydropteroate => Dihydrofolate. ATP + Dihydropteroate + L-Glutamate <=> ADP + Orthophosphate + Dihydrofolate (R02237, EC 6.3.2.12, 6.3.2.17). Catalysed by dihydrofolate synthase / folylpolyglutamate synthase: TQ33_0967.
(12) Dihydrofolate <=> Tetrahydrofolate. Tetrahydrofolate + NAD+ <=> Dihydrofolate + NADH + H+ (R00936, EC 1.5.1.3). Catalysed by dihydrofolate reductase: TQ33_0143. Alternatively: Tetrahydrofolate + NADP+ <=> Dihydrofolate + NADPH + H+ (R00939, EC 1.5.1.3). Catalysed by dihydrofolate reductase: TQ33_0143.

## PreQ1 biosynthesis, GTP => 7-Aminomethyl-7-deazaguanine (module M00988, partly present)
(1) GTP => Formamidopyrimidine nucleoside triphosphate. Reaction R00428 (TQ33_0789, TQ33_1077), as in step 1 of module M00126.
(2) Formamidopyrimidine nucleoside triphosphate => 2,5-Diaminopyrimidine nucleoside triphosphate. Reaction R05046 (TQ33_0789, TQ33_1077), as in step 2 of module M00126.
(3) 2,5-Diaminopyrimidine nucleoside triphosphate => 2,5-Diamino-6-(5'-triphosphoryl-3',4'-trihydroxy-2'-oxopentyl)-amino-4-oxopyrimidine. Reaction R05048 (TQ33_0789, TQ33_1077), as in step 3 of module M00126.
(4) 2,5-Diamino-6-(5'-triphosphoryl-3',4'-trihydroxy-2'-oxopentyl)-amino-4-oxopyrimidine => 7,8-Dihydroneopterin 3'-triphosphate. Reaction R04639 (TQ33_0789, TQ33_1077), as in step 4 of module M00126.
(5) 7,8-Dihydroneopterin 3'-triphosphate => 6-Carboxy-5,6,7,8-tetrahydropterin. Reaction R09959. No gene is listed for this step.
(6) 6-Carboxy-5,6,7,8-tetrahydropterin => 7-Carboxy-7-carbaguanine. 6-Carboxy-5,6,7,8-tetrahydropterin <=> 7-Carboxy-7-carbaguanine + Ammonia (R10002, EC 4.3.99.3). Catalysed by 7-carboxy-7-deazaguanine synthase: TQ33_1531.
(7) 7-Carboxy-7-carbaguanine => 7-Cyano-7-carbaguanine. 2 ATP + Ammonia + 7-Carboxy-7-carbaguanine <=> 2 AMP + 2 Diphosphate + 7-Cyano-7-carbaguanine (R09978, EC 6.3.4.20). Catalysed by 7-cyano-7-deazaguanine synthase: TQ33_1530.
(8) 7-Cyano-7-carbaguanine => 7-Aminomethyl-7-carbaguanine. 7-Aminomethyl-7-carbaguanine + 2 NADP+ <=> 7-Cyano-7-carbaguanine + 2 NADPH + 2 H+ (R07605, EC 1.7.1.13). Catalysed by 7-cyano-7-deazaguanine reductase: TQ33_1656.

## Further reactions
* GTP => 2,5-Diamino-6-(5-phospho-D-ribosylamino)pyrimidin-4(3H)-one. GTP + 4 H2O <=> Formate + 2,5-Diamino-6-(5-phospho-D-ribosylamino)pyrimidin-4(3H)-one + 2 Orthophosphate (R00425, EC 3.5.4.25). Catalysed by GTP cyclohydrolase II: TQ33_1996; 3,4-dihydroxy 2-butanone 4-phosphate synthase / GTP cyclohydrolase II: TQ33_1890.
* 7,8-Dihydroneopterin => 7,8-Dihydroxanthopterin. 7,8-Dihydroneopterin + Oxygen <=> 7,8-Dihydroxanthopterin + Formate + Glycolaldehyde (R11037, EC 1.13.11.81). Catalysed by 7,8-dihydroneopterin aldolase/epimerase/oxygenase: TQ33_0407.
* 7,8-Dihydroneopterin <=> 7,8-Dihydromonapterin (R11073, EC 5.1.99.8). Catalysed by 7,8-dihydroneopterin aldolase/epimerase/oxygenase: TQ33_0407.
* Dihydrofolate <=> Folate. Dihydrofolate + NAD+ <=> Folate + NADH + H+ (R02235, EC 1.5.1.3). Catalysed by dihydrofolate reductase: TQ33_0143.
* Folate => Tetrahydrofolate. Tetrahydrofolate + 2 NAD+ <=> Folate + 2 NADH + 2 H+ (R00937, EC 1.5.1.3). Catalysed by dihydrofolate reductase: TQ33_0143.
* Tetrahydrofolate <=> THF-L-glutamate. ATP + Tetrahydrofolate + L-Glutamate <=> ADP + Orthophosphate + THF-L-glutamate (R00942, EC 6.3.2.17). Catalysed by dihydrofolate synthase / folylpolyglutamate synthase: TQ33_0967.
* Folate => Tetrahydrofolate. Tetrahydrofolate + 2 NADP+ <=> Folate + 2 NADPH + 2 H+ (R00940, EC 1.5.1.3). Catalysed by dihydrofolate reductase: TQ33_0143.
* Dihydrofolate <=> Folate. Dihydrofolate + NADP+ <=> Folate + NADPH + H+ (R02236, EC 1.5.1.3). Catalysed by dihydrofolate reductase: TQ33_0143.
* Tetrahydrobiopterin => 4a-Hydroxytetrahydrobiopterin. L-Phenylalanine + Tetrahydrobiopterin + Oxygen <=> L-Tyrosine + 4a-Hydroxytetrahydrobiopterin (R07211, EC 1.14.16.1). Catalysed by phenylalanine-4-hydroxylase: TQ33_0927.
* 4a-Hydroxytetrahydrobiopterin => Dihydrobiopterin. 4a-Hydroxytetrahydrobiopterin <=> Dihydrobiopterin + H2O (R04734, EC 4.2.1.96). Catalysed by 4a-hydroxytetrahydrobiopterin dehydratase: TQ33_1857.
* 7,8-Dihydrobiopterin => Tetrahydrobiopterin. Tetrahydrobiopterin + NADP+ <=> 7,8-Dihydrobiopterin + NADPH + H+ (R11765, EC 1.5.1.3). Catalysed by dihydrofolate reductase: TQ33_0143.
* Chorismate => 4-Amino-4-deoxychorismate. Chorismate + L-Glutamine <=> 4-Amino-4-deoxychorismate + L-Glutamate (R01716, EC 2.6.1.85). Catalysed by para-aminobenzoate synthetase component I: TQ33_0827.
* 4-Amino-4-deoxychorismate => 4-Aminobenzoate. 4-Amino-4-deoxychorismate <=> 4-Aminobenzoate + Pyruvate (R05553, EC 4.1.3.38). Catalysed by 4-amino-4-deoxychorismate lyase: TQ33_1051.
* THF-polyglutamate <=> THF-polyglutamate. ATP + THF-polyglutamate(n) + L-Glutamate <=> ADP + Orthophosphate + THF-polyglutamate(n+1) (R04241, EC 6.3.2.17). Catalysed by dihydrofolate synthase / folylpolyglutamate synthase: TQ33_0967.

## Modules complete in this genome
* Tetrahydrofolate biosynthesis, GTP => THF (M00126)
